Organism: Blumeria hordei DH14. Proteins placed by automatic annotation (unreviewed entries).

Sub-pathway: L-valine from pyruvate
Step 1 of 4: acetolactate synthase (EC 2.2.1.6). Genes: BGHDH14_bgh00093 (N1J9I8)
  2 pyruvate + H(+) = (2S)-2-acetolactate + CO2 [RHEA:25249]
Step 2 of 4: ketol-acid reductoisomerase (NADP(+)) (EC 1.1.1.86); ketol-acid reductoisomerase [NAD(P)(+)] (EC 1.1.1.383). Genes: BGHDH14_bgh00094 (N1JLU4)
  (2R)-2,3-dihydroxy-3-methylbutanoate + NADP(+) = (2S)-2-acetolactate + NADPH + H(+) [RHEA:22068]
  (2R,3R)-2,3-dihydroxy-3-methylpentanoate + NADP(+) = (S)-2-ethyl-2-hydroxy-3-oxobutanoate + NADPH + H(+) [RHEA:13493]
Step 3 of 4: dihydroxy-acid dehydratase (EC 4.2.1.9). Genes: BGHDH14_bgh00095 (N1JH21)
  (2R)-2,3-dihydroxy-3-methylbutanoate = 3-methyl-2-oxobutanoate + H2O [RHEA:24809]
  (2R,3R)-2,3-dihydroxy-3-methylpentanoate = (S)-3-methyl-2-oxopentanoate + H2O [RHEA:27694]

Not placed at a step:
Other members. Genes: BGHDH14_bgh00170 (N1JJW6)

Pathway: L-valine biosynthesis (amino-acid biosynthesis) in Blumeria hordei DH14.
